# Wnt5a
Organism: Rattus norvegicus
Protein name: Protein Wnt-5a

Receptors in cell-cell communication lists:
1. App (Amyloid-beta precursor protein): listed by ConnectomeDB2025; inferred from the human pair; PMID 34515635
2. Fzd1 (Frizzled-1): listed by ConnectomeDB2025; inferred from the human pair; PMID 25605717
3. Fzd2 (Frizzled-2): listed by ConnectomeDB2025; inferred from the human pair; PMID 19910923, 25605717, 9389482
4. Fzd3: listed by ConnectomeDB2025; inferred from the human pair; PMID 39174501
5. Fzd4 (Frizzled-4): listed by ConnectomeDB2025; inferred from the human pair; PMID 10990458, 25605717, 27458145, 28546512
6. Fzd5 (Frizzled-5): listed by ConnectomeDB2025; inferred from the human pair; PMID 11092808, 25605717, 35295855, 37014927, 9054360
7. Fzd6: listed by ConnectomeDB2025; inferred from the human pair; PMID 21665003, 24873871, 39174501
8. Fzd7: listed by ConnectomeDB2025; inferred from the human pair; PMID 10990458, 25605717
9. Fzd8 (Frizzled-8): listed by ConnectomeDB2025; inferred from the human pair; PMID 20093360, 25605717
10. Fzd9 (Frizzled-9): listed by ConnectomeDB2025; inferred from the human pair; PMID 27402827
11. Lrp5: listed by ConnectomeDB2025; inferred from the human pair; PMID 35295855
12. Lrp6: listed by ConnectomeDB2025; inferred from the human pair; PMID 19056682
13. Mcam (Cell surface glycoprotein MUC18): listed by ConnectomeDB2025; inferred from the human pair; PMID 24335906
14. Ptk7: listed by ConnectomeDB2025; inferred from the human pair; PMID 26499793
15. Ror1: listed by ConnectomeDB2025; inferred from the human pair; PMID 18287027
16. Ror2: listed by ConnectomeDB2025; inferred from the human pair; PMID 12839624, 16602827, 38780011, 39229119
17. Ryk: listed by ConnectomeDB2025; inferred from the human pair; PMID 16723543, 29930766, 33178184
18. Tlr2: listed by ConnectomeDB2025; inferred from the human pair; PMID 31098409
19. Tlr4 (Toll-like receptor 4): listed by ConnectomeDB2025; inferred from the human pair; PMID 31098409
20. Tmem67 (Meckelin): listed by ConnectomeDB2025; inferred from the human pair; PMID 26035863
21. Vangl2 (Vang-like protein 2): listed by ConnectomeDB2025; inferred from the human pair; PMID 21316585